L-serine biosynthesis in Roseobacter cerasinus

Class: Amino-acid biosynthesis. Proteins placed by automatic annotation (unreviewed entries).

Sub-pathway: L-serine from 3-phospho-D-glycerate
Step 1 of 3: phosphoglycerate dehydrogenase (EC 1.1.1.95); 2-oxoglutarate reductase (EC 1.1.1.399). Genes: So717_11690 (A0A640VT65)
  (2R)-3-phosphoglycerate + NAD(+) = 3-phosphooxypyruvate + NADH + H(+) [RHEA:12641]
  (R)-2-hydroxyglutarate + NAD(+) = 2-oxoglutarate + NADH + H(+) [RHEA:49612]
Step 2 of 3: phosphoserine transaminase (EC 2.6.1.52). Genes: serC (So717_11700, A0A640VNU1)
  O-phospho-L-serine + 2-oxoglutarate = 3-phosphooxypyruvate + L-glutamate [RHEA:14329]
Step 3 of 3: phosphoserine phosphatase (EC 3.1.3.3). Genes: serB (So717_11710, A0A640VLU2)
  O-phospho-L-serine + H2O = L-serine + phosphate [RHEA:21208]
  O-phospho-D-serine + H2O = D-serine + phosphate [RHEA:24873]
